# C5-Branched dibasic acid metabolism - Cenarchaeum symbiosum
KEGG pathway csy00660
Organism: Cenarchaeum symbiosum (Prokaryotes > Archaea > Nitrososphaerota > Cenarchaeum)
Genes are placed on KEGG's reference pathway by orthology. The organism may not use every step.
Class: Metabolism > Carbohydrate metabolism

## Isoleucine biosynthesis, pyruvate => 2-oxobutanoate (module M00535, partly present)
Step 1: Pyruvate => (R)-2-Methylmalate. Reaction R07399. No gene is listed for this step.
Step 2: (R)-2-Methylmalate <=> 2-Methylmaleate. (R)-2-Methylmalate <=> 2-Methylmaleate + H2O (R03896, EC 4.2.1.35). Catalysed by 3-isopropylmalate/(R)-2-methylmalate dehydratase large subunit: CENSYa_1484, CENSYa_1486; 3-isopropylmalate/(R)-2-methylmalate dehydratase small subunit: CENSYa_1485, CENSYa_1487.
Step 3: 2-Methylmaleate <=> D-erythro-3-Methylmalate. 2-Methylmaleate + H2O <=> D-erythro-3-Methylmalate (R03898, EC 4.2.1.35). Catalysed by 3-isopropylmalate/(R)-2-methylmalate dehydratase large subunit: CENSYa_1484, CENSYa_1486; 3-isopropylmalate/(R)-2-methylmalate dehydratase small subunit: CENSYa_1485, CENSYa_1487.
Step 4: D-erythro-3-Methylmalate <=> 2-Oxobutanoate. 2-Oxobutanoate + CO2 + NADH + H+ <=> D-erythro-3-Methylmalate + NAD+ (R00994, EC 1.1.1.85). Catalysed by 3-isopropylmalate dehydrogenase: CENSYa_0612.

## Further reactions
Pyruvate => (S)-2-Acetolactate. (S)-2-Acetolactate + CO2 <=> 2 Pyruvate (R00226, EC 2.2.1.6). Catalysed by acetolactate synthase I/II/III large subunit: CENSYa_0615; acetolactate synthase I/III small subunit: CENSYa_0614.
Itaconate <=> Itaconyl-CoA. ATP + Itaconate + CoA <=> ADP + Orthophosphate + Itaconyl-CoA (R02404, EC 6.2.1.5). Catalysed by succinyl-CoA synthetase alpha subunit: CENSYa_0109; succinyl-CoA synthetase beta subunit: CENSYa_0110.
